ecHumanGEM (ecModels, model): Steroid metabolism (part 1 of 2)
Organism: Homo sapiens
325 reactions and 95 genes.

- cholesterol-STAR => cholesterol + STAR in the mitochondria. HMR_1926, no gene assigned.
- cholesterol + H+ + NADPH + O2 => pmet_HMR_1927 in the mitochondria. (arm), encoded by COQ6 or CYP2E1 or CYP4V2.
- 1.177e-05 prot_Q9Y2Z9 [cytosol] + pmet_HMR_1927 [mitochondria] => 22beta-hydroxycholesterol [mitochondria] + H2O [mitochondria] + NADP+ [mitochondria]. (No1), encoded by COQ6.
- 22beta-hydroxycholesterol [mitochondria] + H+ [mitochondria] + NADPH [mitochondria] + O2 [mitochondria] + 0.00017361 prot_P05108 [cytosol] => 20alpha,22beta dihydroxycholesterol [mitochondria] + H2O [mitochondria] + NADP+ [mitochondria]. (No1), encoded by CYP11A1.
- 20alpha,22beta dihydroxycholesterol [mitochondria] + H+ [mitochondria] + NADPH [mitochondria] + O2 [mitochondria] + 0.00017361 prot_P05108 [cytosol] => 2 H2O [mitochondria] + isocaproic-aldehyde [mitochondria] + NADP+ [mitochondria] + pregnenolone [mitochondria]. (No1), encoded by CYP11A1.
- 1.177e-05 prot_P05181 [cytosol] + pmet_HMR_1927 [mitochondria] => 22beta-hydroxycholesterol [mitochondria] + H2O [mitochondria] + NADP+ [mitochondria]. (No2), encoded by CYP2E1.
- pmet_HMR_1927 [mitochondria] + 1.177e-05 prot_Q6ZWL3 [cytosol] => 22beta-hydroxycholesterol [mitochondria] + H2O [mitochondria] + NADP+ [mitochondria]. (No3), encoded by CYP4V2.
- cholesterol [mitochondria] + H+ [mitochondria] + NADPH [mitochondria] + 2 O2 [mitochondria] + 0.00066613 prot_P05108 [cytosol] => 2 H2O [mitochondria] + isocaproic-aldehyde [mitochondria] + NADP+ [mitochondria] + pregnenolone [mitochondria]. (No1), encoded by CYP11A1.
- 16alpha-hydroxyestrone + H+ + NADH => estriol + NAD+ in the endoplasmic reticulum. ESTR2r (EC 6.2.1.2), no gene assigned.
- estriol + UDP-glucuronate => pmet_HMR_7984 in the endoplasmic reticulum. (arm), encoded by UGT2B28 or UGT2B4 or UGT1A1 or ENSG00000242366 or UGT1A10.
- 5.0875e-08 prot_Q9BY64 [cytosol] + pmet_HMR_7984 [endoplasmic reticulum] => 16-glucuronide-estriol [endoplasmic reticulum] + UDP [endoplasmic reticulum]. (No1), encoded by UGT2B28.
- 5.0875e-08 prot_P06133 [cytosol] + pmet_HMR_7984 [endoplasmic reticulum] => 16-glucuronide-estriol [endoplasmic reticulum] + UDP [endoplasmic reticulum]. (No2), encoded by UGT2B4.
- 5.0875e-08 prot_P22309 [cytosol] + pmet_HMR_7984 [endoplasmic reticulum] => 16-glucuronide-estriol [endoplasmic reticulum] + UDP [endoplasmic reticulum]. (No3), encoded by UGT1A1.
- 5.0875e-08 prot_Q9HAW9 [cytosol] + pmet_HMR_7984 [endoplasmic reticulum] => 16-glucuronide-estriol [endoplasmic reticulum] + UDP [endoplasmic reticulum]. (No4), encoded by ENSG00000242366.
- 5.0875e-08 prot_Q9HAW8 [cytosol] + pmet_HMR_7984 [endoplasmic reticulum] => 16-glucuronide-estriol [endoplasmic reticulum] + UDP [endoplasmic reticulum]. (No5), encoded by UGT1A10.
- 3alpha,7alpha,12alpha-trihydroxy-5beta-cholest-24-enoyl-CoA [mitochondria] + H2O [mitochondria] + 6.6138e-11 prot_Q08426 [cytosol] + 6.6138e-11 prot_P09110 [cytosol] + 6.6138e-11 prot_P51659 [cytosol] => (24R,25R)3alpha,7alpha,12alpha,24-tetrahydroxy-5beta-cholestanoyl-CoA [mitochondria]. (No1), encoded by ACAA1 and EHHADH and HSD17B4.
- (24R,25R)3alpha,7alpha,12alpha,24-tetrahydroxy-5beta-cholestanoyl-CoA [mitochondria] + NAD+ [mitochondria] + 1.5288e-07 prot_P40939 [cytosol] + 1.5288e-07 prot_Q16836 [cytosol] + 1.5288e-07 prot_Q99714 [cytosol] => 3alpha,7alpha,12alpha-trihydroxy-5beta-24-oxocholestanoyl-CoA [mitochondria] + H+ [mitochondria] + NADH [mitochondria]. (No1), encoded by HSD17B10 and HADHA and HADH.
- 3alpha,7alpha,12alpha-trihydroxy-5beta-24-oxocholestanoyl-CoA [mitochondria] + H+ [mitochondria] + NADH [mitochondria] + 5.4466e-07 prot_P40939 [cytosol] + 5.4466e-07 prot_Q16836 [cytosol] + 5.4466e-07 prot_Q99714 [cytosol] => (24R,25R)3alpha,7alpha,12alpha,24-tetrahydroxy-5beta-cholestanoyl-CoA [mitochondria] + NAD+ [mitochondria]. (reversible) (No1), encoded by HSD17B10 and HADHA and HADH.
- cholesterol-sulfate + H2O + 4.2867e-05 prot_P08842 => cholesterol + H+ + sulfate in the cytosol. (No1), encoded by STS.
- cholesterol + STAR => cholesterol-STAR in the cytosol. HMR_1924, encoded by STARD7 or STARD8 or STARD13 or STAR or STARD9 or STARD4 or STARD5 or STARD6 or STARD10.
- cholesterol + 2 H+ + O2 + 2 reduced adrenal ferredoxin + 0.00066613 prot_P05108 => 20-hydroxycholesterol + H2O + 2 oxidized adrenal ferredoxin in the cytosol. (No1), encoded by CYP11A1.
- 20-hydroxycholesterol + H+ + NADPH + O2 + 2.1701e-06 prot_P05093 => 17alpha,20alpha-dihydroxycholesterol + H2O + NADP+ in the cytosol. (No1), encoded by CYP17A1.
- 17alpha,20alpha-dihydroxycholesterol + 4 H+ + 2 O2 + 4 reduced adrenal ferredoxin + 0.00017361 prot_P05108 => 17alpha-hydroxypregnenolone + 3 H2O + isocaproic-aldehyde + 4 oxidized adrenal ferredoxin in the cytosol. (No1), encoded by CYP11A1.
- 17alpha-hydroxypregnenolone + H+ + NADPH + O2 + 6.9444e-05 prot_P08686 => 17alpha,21-dihydroxypregnenolone + H2O + NADP+ in the cytosol. (No1), encoded by CYP21A2.
- 17alpha,21-dihydroxypregnenolone + NAD+ => pmet_HMR_1949 in the cytosol. (arm), encoded by HSD3B1 or HSD3B2.
- 0.0023148 prot_P14060 + pmet_HMR_1949 => 11-deoxycortisol + H+ + NADH in the cytosol. (No1), encoded by HSD3B1.
- 0.0023148 prot_P26439 + pmet_HMR_1949 => 11-deoxycortisol + H+ + NADH in the cytosol. (No2), encoded by HSD3B2.
- 17alpha,21-dihydroxypregnenolone + 2 H+ + O2 + 2 reduced ferredoxin => pmet_HMR_1950 in the cytosol. (arm), encoded by CYP11B1 or CYP11B2.
- 0.00018769 prot_P15538 + pmet_HMR_1950 => 11beta,17alpha,21-trihydroxypregnenolone + H2O + 2 oxidized ferredoxin in the cytosol. (No1), encoded by CYP11B1.
- 11beta,17alpha,21-trihydroxypregnenolone + NAD+ => pmet_HMR_1951 in the cytosol. (arm), encoded by HSD3B1 or HSD3B2.
- 0.0023148 prot_P14060 + pmet_HMR_1951 => cortisol + H+ + NADH in the cytosol. (No1), encoded by HSD3B1.
- cortisol + H2O + NADP+ + 6.9444e-05 prot_P08686 => 21-deoxycortisol + H+ + NADPH + O2 in the cytosol. (No1), encoded by CYP21A2.
- 21-deoxycortisol + H2O + NADP+ + 2.1701e-06 prot_P05093 => 11beta-hydroxyprogesterone + H+ + NADPH + O2 in the cytosol. (No1), encoded by CYP17A1.
- 11beta-hydroxyprogesterone + H+ + NADPH + O2 + 6.9444e-05 prot_P08686 => corticosterone + H2O + NADP+ in the cytosol. (No1), encoded by CYP21A2.
- 0.0023148 prot_P26439 + pmet_HMR_1951 => cortisol + H+ + NADH in the cytosol. (No2), encoded by HSD3B2.
- 0.00018769 prot_P19099 + pmet_HMR_1950 => 11beta,17alpha,21-trihydroxypregnenolone + H2O + 2 oxidized ferredoxin in the cytosol. (No2), encoded by CYP11B2.
- 17alpha-hydroxypregnenolone + NAD+ => pmet_HMR_7973 in the cytosol. (arm), encoded by HSD3B1 or HSD3B2.
- 0.0023148 prot_P14060 + pmet_HMR_7973 => 17alpha-hydroxyprogesterone + H+ + NADH in the cytosol. (No1), encoded by HSD3B1.
- 17alpha-hydroxyprogesterone + H+ + NADPH + O2 => pmet_HMR_1989 in the cytosol. (arm), encoded by CYP11B1 or CYP11B2.
- 0.00018769 prot_P15538 + pmet_HMR_1989 => 21-deoxycortisol + H2O + NADP+ in the cytosol. (No1), encoded by CYP11B1.
- 0.00018769 prot_P19099 + pmet_HMR_1989 => 21-deoxycortisol + H2O + NADP+ in the cytosol. (No2), encoded by CYP11B2.
- 0.0023148 prot_P26439 + pmet_HMR_7973 => 17alpha-hydroxyprogesterone + H+ + NADH in the cytosol. (No2), encoded by HSD3B2.
- H+ + isocaproic-aldehyde + NADPH => pmet_HMR_1931 in the cytosol. (arm), encoded by AKR1B1 or AKR1B10.
- 1.9425e-06 prot_P15121 + pmet_HMR_1931 => 4-methylpentan-1-ol + NADP+ in the cytosol. (No1), encoded by AKR1B1.
- 1.5518e-06 prot_O60218 + pmet_HMR_1931 => 4-methylpentan-1-ol + NADP+ in the cytosol. (No2), encoded by AKR1B10.
- 20-hydroxycholesterol + 2 H+ + O2 + 2 reduced adrenal ferredoxin + 0.00017361 prot_P05108 => 20alpha,22beta dihydroxycholesterol + H2O + 2 oxidized adrenal ferredoxin in the cytosol. (No1), encoded by CYP11A1.
- H+ + NADPH + O2 + pregnenolone + 6.9444e-05 prot_P08686 => 21-hydroxypregnenolone + H2O + NADP+ in the cytosol. Formation of 21-hydroxypregnenolone (No1), encoded by CYP21A2.
- 21-hydroxypregnenolone + NAD+ => pmet_HMR_1941 in the cytosol. Formation of 11-deoxycorticosterone (arm), encoded by HSD3B1 or HSD3B2.
- pmet_HMR_1941 + 0.0023148 prot_P14060 => 11-deoxycorticosterone + H+ + NADH in the cytosol. Formation of 11-deoxycorticosterone (No1), encoded by HSD3B1.
- 11-deoxycorticosterone + 2 H+ + O2 + 2 reduced ferredoxin => pmet_HMR_1942 in the cytosol. (arm), encoded by CYP11B1 or CYP11B2.
- pmet_HMR_1942 + 0.0003268 prot_P15538 => corticosterone + H2O + 2 oxidized ferredoxin in the cytosol. (No1), encoded by CYP11B1.
- pmet_HMR_1942 + 0.0003268 prot_P19099 => corticosterone + H2O + 2 oxidized ferredoxin in the cytosol. (No2), encoded by CYP11B2.
- pmet_HMR_1941 + 0.0023148 prot_P26439 => 11-deoxycorticosterone + H+ + NADH in the cytosol. Formation of 11-deoxycorticosterone (No2), encoded by HSD3B2.
- H+ + NADPH + O2 + pregnenolone + 0.0084175 prot_O75881 => 7alpha-hydroxypregnenolone + H2O + NADP+ in the cytosol. (No1), encoded by CYP7B1.
- 11-deoxycorticosterone + H+ + NADPH + O2 => pmet_HMR_2009 in the mitochondria. (arm), encoded by CYP11B1 or CYP11B2.
- 0.0003268 prot_P15538 [cytosol] + pmet_HMR_2009 [mitochondria] => corticosterone [mitochondria] + H2O [mitochondria] + NADP+ [mitochondria]. (No1), encoded by CYP11B1.
- corticosterone [mitochondria] + H+ [mitochondria] + NADPH [mitochondria] + O2 [mitochondria] + 0.0073486 prot_P19099 [cytosol] => 18-hydroxycorticosterone [mitochondria] + H2O [mitochondria] + NADP+ [mitochondria]. (No1), encoded by CYP11B2.
- 18-hydroxycorticosterone [mitochondria] + H+ [mitochondria] + NADPH [mitochondria] + O2 [mitochondria] + 0.00018769 prot_P19099 [cytosol] => aldosterone [mitochondria] + 2 H2O [mitochondria] + NADP+ [mitochondria]. (No1), encoded by CYP11B2.
- 0.0003268 prot_P19099 [cytosol] + pmet_HMR_2009 [mitochondria] => corticosterone [mitochondria] + H2O [mitochondria] + NADP+ [mitochondria]. (No2), encoded by CYP11B2.
- iodine + tyrosine + 8.0283e-06 prot_P07202 => 3-iodo-L-tyrosine + H+ + hydroiodic acid in the cytosol. (No1), encoded by TPO.
- 3-iodo-L-tyrosine + iodine + 8.0283e-06 prot_P07202 => 3,5-diiodo-L-tyrosine + H+ + hydroiodic acid in the cytosol. (No1), encoded by TPO.
- 2 3,5-diiodo-L-tyrosine + H2O2 + 8.0283e-06 prot_P07202 => dehydroalanine + 2 H2O + thyroxine in the cytosol. (No1), encoded by TPO.
- 3,5-diiodo-L-tyrosine + 3-iodo-L-tyrosine + H2O2 + 8.0283e-06 prot_P07202 => dehydroalanine + 2 H2O + triiodothyronine in the cytosol. (No1), encoded by TPO.
- NAD+ + pregnenolone => pmet_HMR_7930 in the cytosol. (arm), encoded by HSD3B1 or HSD3B2.
- 0.0023148 prot_P14060 + pmet_HMR_7930 => H+ + NADH + progesterone in the cytosol. (No1), encoded by HSD3B1.
- H+ + NADPH + O2 + progesterone => pmet_HMR_1993 in the cytosol. (arm), encoded by CYP11B1 or CYP11B2.
- 0.00018769 prot_P15538 + pmet_HMR_1993 => 11beta-hydroxyprogesterone + H2O + NADP+ in the cytosol. (No1), encoded by CYP11B1.
- 0.00018769 prot_P19099 + pmet_HMR_1993 => 11beta-hydroxyprogesterone + H2O + NADP+ in the cytosol. (No2), encoded by CYP11B2.
- H+ + NADPH + O2 + progesterone + 9.9206e-05 prot_P08686 => 11-deoxycorticosterone + H2O + NADP+ in the cytosol. (No1), encoded by CYP21A2.
- H+ + NADPH + progesterone + 0.00016835 prot_Q04828 => 20alpha-hydroxy-4-pregnen-3-one + NADP+ in the cytosol. (No1), encoded by AKR1C1.
- 20alpha-hydroxy-4-pregnen-3-one + NAD+ + 0.00047483 prot_Q04828 => H+ + NADH + progesterone in the cytosol. (No1), encoded by AKR1C1.
- H+ + NADPH + progesterone => pmet_HMR_2002_REV in the cytosol. (reversible) (arm), encoded by SRD5A3 or SRD5A1 or SRD5A2.
- 0.0016244 prot_Q9H8P0 + pmet_HMR_2002_REV => 5alpha-pregnane-3,20-dione + NADP+ in the cytosol. (reversible) (No1), encoded by SRD5A3.
- 5alpha-pregnane-3,20-dione + NADP+ => pmet_HMR_2002 in the cytosol. (arm), encoded by SRD5A3 or SRD5A1 or SRD5A2.
- pmet_HMR_2002 + 2.9301e-06 prot_Q9H8P0 => H+ + NADPH + progesterone in the cytosol. (No1), encoded by SRD5A3.
- pmet_HMR_2002 + 2.9301e-06 prot_P18405 => H+ + NADPH + progesterone in the cytosol. (No2), encoded by SRD5A1.
- pmet_HMR_2002 + 2.9301e-06 prot_P31213 => H+ + NADPH + progesterone in the cytosol. (No3), encoded by SRD5A2.
- 5alpha-pregnane-3,20-dione + H+ + NADH + 0.00066138 prot_P17516 => allopregnanolone + NAD+ in the cytosol. (No1), encoded by AKR1C4.
- allopregnanolone + H+ + NADH + O2 + 6.9444e-05 prot_P08686 => 21-hydroxyallopregnanolone + H2O + NAD+ in the cytosol. (No1), encoded by CYP21A2.
- allopregnanolone + NAD+ + 1.5288e-07 prot_P17516 => 5alpha-pregnane-3,20-dione + H+ + NADH in the cytosol. (reversible) (No1), encoded by AKR1C4.
- 5alpha-pregnane-3,20-dione + H+ + NADPH => pmet_HMR_2003_REV in the cytosol. (reversible) (arm), encoded by AKR1C2 or AKR1C1 or AKR1C3 or AKR1C4.
- 0.0036075 prot_P52895 + pmet_HMR_2003_REV => 3alpha-hydroxy-5alpha-pregnan-20-one + NADP+ in the cytosol. (reversible) (No1), encoded by AKR1C2.
- 3alpha-hydroxy-5alpha-pregnan-20-one + NADP+ => pmet_HMR_2003 in the cytosol. (arm), encoded by AKR1C2 or AKR1C1 or AKR1C3 or AKR1C4.
- pmet_HMR_2003 + 1.1067e-06 prot_P52895 => 5alpha-pregnane-3,20-dione + H+ + NADPH in the cytosol. (No1), encoded by AKR1C2.
- 0.00018275 prot_Q04828 + pmet_HMR_2003 => 5alpha-pregnane-3,20-dione + H+ + NADPH in the cytosol. (No2), encoded by AKR1C1.
- pmet_HMR_2003 + 1.1067e-06 prot_P42330 => 5alpha-pregnane-3,20-dione + H+ + NADPH in the cytosol. (No3), encoded by AKR1C3.
- 1.1067e-06 prot_P17516 + pmet_HMR_2003 => 5alpha-pregnane-3,20-dione + H+ + NADPH in the cytosol. (No4), encoded by AKR1C4.
- 0.00019425 prot_Q04828 + pmet_HMR_2003_REV => 3alpha-hydroxy-5alpha-pregnan-20-one + NADP+ in the cytosol. (reversible) (No2), encoded by AKR1C1.
- 0.0036075 prot_P42330 + pmet_HMR_2003_REV => 3alpha-hydroxy-5alpha-pregnan-20-one + NADP+ in the cytosol. (reversible) (No3), encoded by AKR1C3.
- 0.0036075 prot_P17516 + pmet_HMR_2003_REV => 3alpha-hydroxy-5alpha-pregnan-20-one + NADP+ in the cytosol. (reversible) (No4), encoded by AKR1C4.
- 0.0016244 prot_P18405 + pmet_HMR_2002_REV => 5alpha-pregnane-3,20-dione + NADP+ in the cytosol. (reversible) (No2), encoded by SRD5A1.
- 0.0016244 prot_P31213 + pmet_HMR_2002_REV => 5alpha-pregnane-3,20-dione + NADP+ in the cytosol. (reversible) (No3), encoded by SRD5A2.
- 0.0023148 prot_P26439 + pmet_HMR_7930 => H+ + NADH + progesterone in the cytosol. (No2), encoded by HSD3B2.
- 11-deoxycorticosterone [mitochondria] + H+ [mitochondria] + NADPH [mitochondria] + 2 O2 [mitochondria] + 0.0003268 prot_P19099 [cytosol] => aldosterone [mitochondria] + 2 H2O [mitochondria] + NADP+ [mitochondria]. (No1), encoded by CYP11B2.
- estrone 3-sulfate [endoplasmic reticulum] + H2O [endoplasmic reticulum] + 4.2867e-05 prot_P08842 [cytosol] => estrone [endoplasmic reticulum] + H+ [endoplasmic reticulum] + sulfate [endoplasmic reticulum]. (No1), encoded by STS.
- estrone + UDP-glucuronate => pmet_HMR_7962 in the endoplasmic reticulum. (arm), encoded by UGT1A1 or ENSG00000242366 or UGT1A10.
- 5.0875e-08 prot_P22309 [cytosol] + pmet_HMR_7962 [endoplasmic reticulum] => estrone-glucuronide [endoplasmic reticulum] + UDP [endoplasmic reticulum]. (No1), encoded by UGT1A1.
- 5.0875e-08 prot_Q9HAW9 [cytosol] + pmet_HMR_7962 [endoplasmic reticulum] => estrone-glucuronide [endoplasmic reticulum] + UDP [endoplasmic reticulum]. (No2), encoded by ENSG00000242366.
- 5.0875e-08 prot_Q9HAW8 [cytosol] + pmet_HMR_7962 [endoplasmic reticulum] => estrone-glucuronide [endoplasmic reticulum] + UDP [endoplasmic reticulum]. (No3), encoded by UGT1A10.
- estrone + H+ + NADH => pmet_HMR_7968 in the endoplasmic reticulum. (arm), encoded by HSD17B6 or HSD17B2 or HSD17B1 or HSD17B7 or HSD17B12 or HSD17B11 or HSD17B8.
- 4.7893e-05 prot_O14756 [cytosol] + pmet_HMR_7968 [endoplasmic reticulum] => estradiol-17beta [endoplasmic reticulum] + NAD+ [endoplasmic reticulum]. (No1), encoded by HSD17B6.
- estradiol-17beta + H+ + NADPH + O2 => estriol + H2O + NADP+ in the endoplasmic reticulum. ESTRr, no gene assigned.
- estradiol-17beta + UDP-glucuronate => pmet_HMR_7648 in the endoplasmic reticulum. (arm), encoded by UGT2B10 or UGT2A3 or UGT2B28 or UGT3A1 or UGT2B4 or UGT1A6 or UGT3A2 or UGT2B7 or UGT2A1 or UGT2B15 or UGT2B17 or UGT2B11 or UGT1A5 or UGT1A9 or UGT1A1 or ENSG00000242366 or UGT1A10 or UGT1A3 or UGT1A7 or UGT1A4.
- 5.0875e-08 prot_P36537 [cytosol] + pmet_HMR_7648 [endoplasmic reticulum] => estradiol-17beta 3-glucuronide [endoplasmic reticulum] + UDP [endoplasmic reticulum]. (No1), encoded by UGT2B10.
- 5.0875e-08 prot_Q6UWM9 [cytosol] + pmet_HMR_7648 [endoplasmic reticulum] => estradiol-17beta 3-glucuronide [endoplasmic reticulum] + UDP [endoplasmic reticulum]. (No2), encoded by UGT2A3.
- 5.0875e-08 prot_Q9BY64 [cytosol] + pmet_HMR_7648 [endoplasmic reticulum] => estradiol-17beta 3-glucuronide [endoplasmic reticulum] + UDP [endoplasmic reticulum]. (No3), encoded by UGT2B28.
- 5.0875e-08 prot_Q6NUS8 [cytosol] + pmet_HMR_7648 [endoplasmic reticulum] => estradiol-17beta 3-glucuronide [endoplasmic reticulum] + UDP [endoplasmic reticulum]. (No4), encoded by UGT3A1.
- 5.0875e-08 prot_P06133 [cytosol] + pmet_HMR_7648 [endoplasmic reticulum] => estradiol-17beta 3-glucuronide [endoplasmic reticulum] + UDP [endoplasmic reticulum]. (No5), encoded by UGT2B4.
- 5.0875e-08 prot_P19224 [cytosol] + pmet_HMR_7648 [endoplasmic reticulum] => estradiol-17beta 3-glucuronide [endoplasmic reticulum] + UDP [endoplasmic reticulum]. (No6), encoded by UGT1A6.
- 5.0875e-08 prot_Q3SY77 [cytosol] + pmet_HMR_7648 [endoplasmic reticulum] => estradiol-17beta 3-glucuronide [endoplasmic reticulum] + UDP [endoplasmic reticulum]. (No7), encoded by UGT3A2.
- 5.0875e-08 prot_P16662 [cytosol] + pmet_HMR_7648 [endoplasmic reticulum] => estradiol-17beta 3-glucuronide [endoplasmic reticulum] + UDP [endoplasmic reticulum]. (No8), encoded by UGT2B7.
- 5.0875e-08 prot_Q9Y4X1 [cytosol] + pmet_HMR_7648 [endoplasmic reticulum] => estradiol-17beta 3-glucuronide [endoplasmic reticulum] + UDP [endoplasmic reticulum]. (No9), encoded by UGT2A1.
- 5.0875e-08 prot_P54855 [cytosol] + pmet_HMR_7648 [endoplasmic reticulum] => estradiol-17beta 3-glucuronide [endoplasmic reticulum] + UDP [endoplasmic reticulum]. (No10), encoded by UGT2B15.
- 5.0875e-08 prot_O75795 [cytosol] + pmet_HMR_7648 [endoplasmic reticulum] => estradiol-17beta 3-glucuronide [endoplasmic reticulum] + UDP [endoplasmic reticulum]. (No11), encoded by UGT2B17.
- 5.0875e-08 prot_O75310 [cytosol] + pmet_HMR_7648 [endoplasmic reticulum] => estradiol-17beta 3-glucuronide [endoplasmic reticulum] + UDP [endoplasmic reticulum]. (No12), encoded by UGT2B11.
- 5.0875e-08 prot_P35504 [cytosol] + pmet_HMR_7648 [endoplasmic reticulum] => estradiol-17beta 3-glucuronide [endoplasmic reticulum] + UDP [endoplasmic reticulum]. (No13), encoded by UGT1A5.
- 5.0875e-08 prot_O60656 [cytosol] + pmet_HMR_7648 [endoplasmic reticulum] => estradiol-17beta 3-glucuronide [endoplasmic reticulum] + UDP [endoplasmic reticulum]. (No14), encoded by UGT1A9.
- 5.0875e-08 prot_P22309 [cytosol] + pmet_HMR_7648 [endoplasmic reticulum] => estradiol-17beta 3-glucuronide [endoplasmic reticulum] + UDP [endoplasmic reticulum]. (No15), encoded by UGT1A1.
- 5.0875e-08 prot_Q9HAW9 [cytosol] + pmet_HMR_7648 [endoplasmic reticulum] => estradiol-17beta 3-glucuronide [endoplasmic reticulum] + UDP [endoplasmic reticulum]. (No16), encoded by ENSG00000242366.
- 5.0875e-08 prot_Q9HAW8 [cytosol] + pmet_HMR_7648 [endoplasmic reticulum] => estradiol-17beta 3-glucuronide [endoplasmic reticulum] + UDP [endoplasmic reticulum]. (No17), encoded by UGT1A10.
- 5.0875e-08 prot_P35503 [cytosol] + pmet_HMR_7648 [endoplasmic reticulum] => estradiol-17beta 3-glucuronide [endoplasmic reticulum] + UDP [endoplasmic reticulum]. (No18), encoded by UGT1A3.
- 5.0875e-08 prot_Q9HAW7 [cytosol] + pmet_HMR_7648 [endoplasmic reticulum] => estradiol-17beta 3-glucuronide [endoplasmic reticulum] + UDP [endoplasmic reticulum]. (No19), encoded by UGT1A7.
- 5.0875e-08 prot_P22310 [cytosol] + pmet_HMR_7648 [endoplasmic reticulum] => estradiol-17beta 3-glucuronide [endoplasmic reticulum] + UDP [endoplasmic reticulum]. (No20), encoded by UGT1A4.
- 4.7893e-05 prot_P37059 [cytosol] + pmet_HMR_7968 [endoplasmic reticulum] => estradiol-17beta [endoplasmic reticulum] + NAD+ [endoplasmic reticulum]. (No2), encoded by HSD17B2.
- pmet_HMR_7968 [endoplasmic reticulum] + 4.7893e-05 prot_P14061 [cytosol] => estradiol-17beta [endoplasmic reticulum] + NAD+ [endoplasmic reticulum]. (No3), encoded by HSD17B1.
- pmet_HMR_7968 [endoplasmic reticulum] + 4.7893e-05 prot_P56937 [cytosol] => estradiol-17beta [endoplasmic reticulum] + NAD+ [endoplasmic reticulum]. (No4), encoded by HSD17B7.
- 5.4466e-07 prot_Q53GQ0 [cytosol] + pmet_HMR_7968 [endoplasmic reticulum] => estradiol-17beta [endoplasmic reticulum] + NAD+ [endoplasmic reticulum]. (No5), encoded by HSD17B12.
- 4.7893e-05 prot_Q8NBQ5 [cytosol] + pmet_HMR_7968 [endoplasmic reticulum] => estradiol-17beta [endoplasmic reticulum] + NAD+ [endoplasmic reticulum]. (No6), encoded by HSD17B11.
- 5.4466e-07 prot_Q92506 [cytosol] + pmet_HMR_7968 [endoplasmic reticulum] => estradiol-17beta [endoplasmic reticulum] + NAD+ [endoplasmic reticulum]. (No7), encoded by HSD17B8.
- estrone [endoplasmic reticulum] + H+ [cytosol] + NADPH [endoplasmic reticulum] => pmet_HMR_2041 [endoplasmic reticulum]. (arm), encoded by HSD17B6 or HSD17B2 or HSD17B1 or HSD17B7 or HSD17B12 or HSD17B11 or HSD17B8.
- 4.7893e-05 prot_O14756 [cytosol] + pmet_HMR_2041 [endoplasmic reticulum] => estradiol-17beta [endoplasmic reticulum] + NADP+ [endoplasmic reticulum]. (No1), encoded by HSD17B6.
- 4.7893e-05 prot_P37059 [cytosol] + pmet_HMR_2041 [endoplasmic reticulum] => estradiol-17beta [endoplasmic reticulum] + NADP+ [endoplasmic reticulum]. (No2), encoded by HSD17B2.
- 4.7893e-05 prot_P14061 [cytosol] + pmet_HMR_2041 [endoplasmic reticulum] => estradiol-17beta [endoplasmic reticulum] + NADP+ [endoplasmic reticulum]. (No3), encoded by HSD17B1.
- 4.7893e-05 prot_P56937 [cytosol] + pmet_HMR_2041 [endoplasmic reticulum] => estradiol-17beta [endoplasmic reticulum] + NADP+ [endoplasmic reticulum]. (No4), encoded by HSD17B7.
- 1.5518e-06 prot_Q53GQ0 [cytosol] + pmet_HMR_2041 [endoplasmic reticulum] => estradiol-17beta [endoplasmic reticulum] + NADP+ [endoplasmic reticulum]. (No5), encoded by HSD17B12.
- 4.7893e-05 prot_Q8NBQ5 [cytosol] + pmet_HMR_2041 [endoplasmic reticulum] => estradiol-17beta [endoplasmic reticulum] + NADP+ [endoplasmic reticulum]. (No6), encoded by HSD17B11.
- 1.5518e-06 prot_Q92506 [cytosol] + pmet_HMR_2041 [endoplasmic reticulum] => estradiol-17beta [endoplasmic reticulum] + NADP+ [endoplasmic reticulum]. (No7), encoded by HSD17B8.
- estrone [endoplasmic reticulum] + H+ [endoplasmic reticulum] + NADPH [endoplasmic reticulum] + 4.7893e-05 prot_P56937 [cytosol] => estradiol-17beta [endoplasmic reticulum] + NADP+ [endoplasmic reticulum]. Testicular 17-Beta-Hydroxysteroid Dehydrogenase (No1), encoded by HSD17B7.
- 17alpha-hydroxypregnenolone [endoplasmic reticulum] + H+ [endoplasmic reticulum] + sulfate [endoplasmic reticulum] + 4.2867e-05 prot_P08842 [cytosol] => H2O [endoplasmic reticulum] + 17alpha-hydroxypregnenolone sulfate [endoplasmic reticulum]. Steryl-Sulfatase (reversible) (No1), encoded by STS.
- H2O [endoplasmic reticulum] + 17alpha-hydroxypregnenolone sulfate [endoplasmic reticulum] + 4.2867e-05 prot_P08842 [cytosol] => 17alpha-hydroxypregnenolone [endoplasmic reticulum] + H+ [endoplasmic reticulum] + sulfate [endoplasmic reticulum]. Steryl-Sulfatase (No1), encoded by STS.
- 17alpha-hydroxypregnenolone [endoplasmic reticulum] + H+ [endoplasmic reticulum] + NADPH [endoplasmic reticulum] + 0.5 O2 [endoplasmic reticulum] + 2.1701e-06 prot_P05093 [cytosol] => acetaldehyde [endoplasmic reticulum] + dehydroepiandrosterone [endoplasmic reticulum] + H2O [endoplasmic reticulum] + NADP+ [endoplasmic reticulum]. (No1), encoded by CYP17A1.
- dehydroepiandrosterone + NAD+ => pmet_HMR_7954 in the endoplasmic reticulum. (arm), encoded by HSD3B1 or HSD3B2.
- 5.6805e-08 prot_P14060 [cytosol] + pmet_HMR_7954 [endoplasmic reticulum] => 4-androstene-3,17-dione [endoplasmic reticulum] + H+ [endoplasmic reticulum] + NADH [endoplasmic reticulum]. (No1), encoded by HSD3B1.
- 4-androstene-3,17-dione + NADPH + 2 O2 => pmet_HMR_7940 in the endoplasmic reticulum. (arm), encoded by CYP3A43 or CYP2D6 or CYP3A5 or CYP2C18 or CYP2E1 or CYP2J2 or CYP19A1 or CYP1B1 or CYP2C9 or CYP2C8 or CYP1A1 or CYP1A2 or CYP4B1 or CYP2U1 or CYP3A4 or CYP3A7 or CYP2S1 or CYP4F11 or CYP4Z1 or CYP4F12 or CYP4X1 or CYP4F8 or CYP2B6 or CYP2F1 or CYP2A13 or CYP2A7 or CYP2A6 or CYP3A7-CYP3A51P.
- 0.00010808 prot_Q9HB55 [cytosol] + pmet_HMR_7940 [endoplasmic reticulum] => estrone [endoplasmic reticulum] + formate [endoplasmic reticulum] + 2 H2O [endoplasmic reticulum] + NADP+ [endoplasmic reticulum]. (No1), encoded by CYP3A43.
- 0.00010808 prot_P10635 [cytosol] + pmet_HMR_7940 [endoplasmic reticulum] => estrone [endoplasmic reticulum] + formate [endoplasmic reticulum] + 2 H2O [endoplasmic reticulum] + NADP+ [endoplasmic reticulum]. (No2), encoded by CYP2D6.
- 0.00010808 prot_P20815 [cytosol] + pmet_HMR_7940 [endoplasmic reticulum] => estrone [endoplasmic reticulum] + formate [endoplasmic reticulum] + 2 H2O [endoplasmic reticulum] + NADP+ [endoplasmic reticulum]. (No3), encoded by CYP3A5.
- 0.00010808 prot_P33260 [cytosol] + pmet_HMR_7940 [endoplasmic reticulum] => estrone [endoplasmic reticulum] + formate [endoplasmic reticulum] + 2 H2O [endoplasmic reticulum] + NADP+ [endoplasmic reticulum]. (No4), encoded by CYP2C18.
- 1.177e-05 prot_P05181 [cytosol] + pmet_HMR_7940 [endoplasmic reticulum] => estrone [endoplasmic reticulum] + formate [endoplasmic reticulum] + 2 H2O [endoplasmic reticulum] + NADP+ [endoplasmic reticulum]. (No5), encoded by CYP2E1.
- 0.00010808 prot_P51589 [cytosol] + pmet_HMR_7940 [endoplasmic reticulum] => estrone [endoplasmic reticulum] + formate [endoplasmic reticulum] + 2 H2O [endoplasmic reticulum] + NADP+ [endoplasmic reticulum]. (No6), encoded by CYP2J2.
- 0.00010808 prot_P11511 [cytosol] + pmet_HMR_7940 [endoplasmic reticulum] => estrone [endoplasmic reticulum] + formate [endoplasmic reticulum] + 2 H2O [endoplasmic reticulum] + NADP+ [endoplasmic reticulum]. (No7), encoded by CYP19A1.
- 0.00010808 prot_Q16678 [cytosol] + pmet_HMR_7940 [endoplasmic reticulum] => estrone [endoplasmic reticulum] + formate [endoplasmic reticulum] + 2 H2O [endoplasmic reticulum] + NADP+ [endoplasmic reticulum]. (No8), encoded by CYP1B1.
- 1.177e-05 prot_P11712 [cytosol] + pmet_HMR_7940 [endoplasmic reticulum] => estrone [endoplasmic reticulum] + formate [endoplasmic reticulum] + 2 H2O [endoplasmic reticulum] + NADP+ [endoplasmic reticulum]. (No9), encoded by CYP2C9.
- 0.00010808 prot_P10632 [cytosol] + pmet_HMR_7940 [endoplasmic reticulum] => estrone [endoplasmic reticulum] + formate [endoplasmic reticulum] + 2 H2O [endoplasmic reticulum] + NADP+ [endoplasmic reticulum]. (No10), encoded by CYP2C8.
- 0.00010808 prot_P04798 [cytosol] + pmet_HMR_7940 [endoplasmic reticulum] => estrone [endoplasmic reticulum] + formate [endoplasmic reticulum] + 2 H2O [endoplasmic reticulum] + NADP+ [endoplasmic reticulum]. (No11), encoded by CYP1A1.
- 0.00010808 prot_P05177 [cytosol] + pmet_HMR_7940 [endoplasmic reticulum] => estrone [endoplasmic reticulum] + formate [endoplasmic reticulum] + 2 H2O [endoplasmic reticulum] + NADP+ [endoplasmic reticulum]. (No12), encoded by CYP1A2.
- 0.00010808 prot_P13584 [cytosol] + pmet_HMR_7940 [endoplasmic reticulum] => estrone [endoplasmic reticulum] + formate [endoplasmic reticulum] + 2 H2O [endoplasmic reticulum] + NADP+ [endoplasmic reticulum]. (No13), encoded by CYP4B1.
- 0.00010808 prot_Q7Z449 [cytosol] + pmet_HMR_7940 [endoplasmic reticulum] => estrone [endoplasmic reticulum] + formate [endoplasmic reticulum] + 2 H2O [endoplasmic reticulum] + NADP+ [endoplasmic reticulum]. (No14), encoded by CYP2U1.
- 0.0022222 prot_P08684 [cytosol] + pmet_HMR_7940 [endoplasmic reticulum] => estrone [endoplasmic reticulum] + formate [endoplasmic reticulum] + 2 H2O [endoplasmic reticulum] + NADP+ [endoplasmic reticulum]. (No15), encoded by CYP3A4.
- 0.00010808 prot_P24462 [cytosol] + pmet_HMR_7940 [endoplasmic reticulum] => estrone [endoplasmic reticulum] + formate [endoplasmic reticulum] + 2 H2O [endoplasmic reticulum] + NADP+ [endoplasmic reticulum]. (No16), encoded by CYP3A7.
- 0.00010808 prot_Q96SQ9 [cytosol] + pmet_HMR_7940 [endoplasmic reticulum] => estrone [endoplasmic reticulum] + formate [endoplasmic reticulum] + 2 H2O [endoplasmic reticulum] + NADP+ [endoplasmic reticulum]. (No17), encoded by CYP2S1.
- 0.0006065 prot_Q9HBI6 [cytosol] + pmet_HMR_7940 [endoplasmic reticulum] => estrone [endoplasmic reticulum] + formate [endoplasmic reticulum] + 2 H2O [endoplasmic reticulum] + NADP+ [endoplasmic reticulum]. (No18), encoded by CYP4F11.
- 0.00010808 prot_Q86W10 [cytosol] + pmet_HMR_7940 [endoplasmic reticulum] => estrone [endoplasmic reticulum] + formate [endoplasmic reticulum] + 2 H2O [endoplasmic reticulum] + NADP+ [endoplasmic reticulum]. (No19), encoded by CYP4Z1.
- 0.00010808 prot_Q9HCS2 [cytosol] + pmet_HMR_7940 [endoplasmic reticulum] => estrone [endoplasmic reticulum] + formate [endoplasmic reticulum] + 2 H2O [endoplasmic reticulum] + NADP+ [endoplasmic reticulum]. (No20), encoded by CYP4F12.
- 0.00010808 prot_Q8N118 [cytosol] + pmet_HMR_7940 [endoplasmic reticulum] => estrone [endoplasmic reticulum] + formate [endoplasmic reticulum] + 2 H2O [endoplasmic reticulum] + NADP+ [endoplasmic reticulum]. (No21), encoded by CYP4X1.
- 0.00010808 prot_P98187 [cytosol] + pmet_HMR_7940 [endoplasmic reticulum] => estrone [endoplasmic reticulum] + formate [endoplasmic reticulum] + 2 H2O [endoplasmic reticulum] + NADP+ [endoplasmic reticulum]. (No22), encoded by CYP4F8.
- 1.177e-05 prot_P20813 [cytosol] + pmet_HMR_7940 [endoplasmic reticulum] => estrone [endoplasmic reticulum] + formate [endoplasmic reticulum] + 2 H2O [endoplasmic reticulum] + NADP+ [endoplasmic reticulum]. (No23), encoded by CYP2B6.
- 0.00010808 prot_P24903 [cytosol] + pmet_HMR_7940 [endoplasmic reticulum] => estrone [endoplasmic reticulum] + formate [endoplasmic reticulum] + 2 H2O [endoplasmic reticulum] + NADP+ [endoplasmic reticulum]. (No24), encoded by CYP2F1.
- 0.00010808 prot_Q16696 [cytosol] + pmet_HMR_7940 [endoplasmic reticulum] => estrone [endoplasmic reticulum] + formate [endoplasmic reticulum] + 2 H2O [endoplasmic reticulum] + NADP+ [endoplasmic reticulum]. (No25), encoded by CYP2A13.
- 0.00010808 prot_P20853 [cytosol] + pmet_HMR_7940 [endoplasmic reticulum] => estrone [endoplasmic reticulum] + formate [endoplasmic reticulum] + 2 H2O [endoplasmic reticulum] + NADP+ [endoplasmic reticulum]. (No26), encoded by CYP2A7.
- 1.177e-05 prot_P11509 [cytosol] + pmet_HMR_7940 [endoplasmic reticulum] => estrone [endoplasmic reticulum] + formate [endoplasmic reticulum] + 2 H2O [endoplasmic reticulum] + NADP+ [endoplasmic reticulum]. (No27), encoded by CYP2A6.
- 4-androstene-3,17-dione + H+ + NADH => pmet_HMR_7955 in the endoplasmic reticulum. (arm), encoded by HSD17B6 or HSD17B2 or HSD17B8.
- pmet_HMR_7955 [endoplasmic reticulum] + 0.0004067 prot_O14756 [cytosol] => NAD+ [endoplasmic reticulum] + testosterone [endoplasmic reticulum]. (No1), encoded by HSD17B6.
- NADPH + 2 O2 + testosterone => pmet_HMR_7941 in the endoplasmic reticulum. (arm), encoded by CYP3A43 or CYP2D6 or CYP3A5 or CYP2C18 or CYP2E1 or CYP2J2 or CYP19A1 or CYP1B1 or CYP2C9 or CYP2C8 or CYP1A1 or CYP1A2 or CYP4B1 or CYP2U1 or CYP3A4 or CYP3A7 or CYP2S1 or CYP4F11 or CYP4Z1 or CYP4F12 or CYP4X1 or CYP4F8 or CYP2B6 or CYP2F1 or CYP2A13 or CYP2A7 or CYP2A6 or CYP3A7-CYP3A51P.
- 0.00010808 prot_Q9HB55 [cytosol] + pmet_HMR_7941 [endoplasmic reticulum] => estradiol-17beta [endoplasmic reticulum] + formate [endoplasmic reticulum] + 2 H2O [endoplasmic reticulum] + NADP+ [endoplasmic reticulum]. (No1), encoded by CYP3A43.
- 0.00010808 prot_P10635 [cytosol] + pmet_HMR_7941 [endoplasmic reticulum] => estradiol-17beta [endoplasmic reticulum] + formate [endoplasmic reticulum] + 2 H2O [endoplasmic reticulum] + NADP+ [endoplasmic reticulum]. (No2), encoded by CYP2D6.
- 0.00010808 prot_P20815 [cytosol] + pmet_HMR_7941 [endoplasmic reticulum] => estradiol-17beta [endoplasmic reticulum] + formate [endoplasmic reticulum] + 2 H2O [endoplasmic reticulum] + NADP+ [endoplasmic reticulum]. (No3), encoded by CYP3A5.